EMBL GEMs Dermatophilus congolensis DSM 44180 NBRC 105199: Transport
Organism: Dermatophilus congolensis DSM 44180 NBRC 105199
60 reactions and 47 genes.
The model file names no subsystems; reactions are grouped by the subsystem or pathway that their identifiers have in BiGG, VMH, KEGG or MetaCyc, so a group may be only a fragment of its pathway.

reaction | equation | compartment | EC | gene rule | PMID
L asparagine reversible transport via proton symport | L-Asparagine [extracellular space] + H+ [extracellular space] ⇌ L-Asparagine [cytosol] + H+ [cytosol] | several | - | CKV89_RS07940 | -
Beta Alanine transport in via proton symport | Beta-Alanine [extracellular space] + H+ [extracellular space] → Beta-Alanine [cytosol] + H+ [cytosol] | several | - | WP_034401494.1 | -
Cadminum transport out via antiport | Cadmium [cytosol] + H+ [extracellular space] + Potassium [extracellular space] → H+ [cytosol] + Potassium [cytosol] + Cadmium [extracellular space] | several | - | WP_084441203.1 | -
Choline transport via ABC system | ATP [cytosol] + H2O [cytosol] + Choline [extracellular space] → ADP [cytosol] + Choline [cytosol] + H+ [cytosol] + Phosphate [cytosol] | several | - | CKV89_RS02000 and CKV89_RS01995 and CKV89_RS01985 and CKV89_RS01990 | -
Citrate transport in via Ni complex | Citrate [extracellular space] + H+ [extracellular space] + Nickel [extracellular space] → Citrate [cytosol] + H+ [cytosol] + Nickel [cytosol] | several | - | - | -
D-alanine transport via proton symport | D-Alanine [extracellular space] + H+ [extracellular space] ⇌ D-Alanine [cytosol] + H+ [cytosol] | several | - | CKV89_RS00030 or CKV89_RS00225 | -
Dodecanoate transport via proton symport | Dodecanoate (n-C12:0) [periplasm] + H+ [periplasm] → Dodecanoate (n-C12:0) [cytosol] + H+ [cytosol] | several | - | - | -
D-serine transport via proton symport | H+ [extracellular space] + D-Serine [extracellular space] ⇌ H+ [cytosol] + D-Serine [cytosol] | several | - | CKV89_RS00030 | -
Iron (II) transport via ABC system | ATP [cytosol] + H2O [cytosol] + Fe2+ [extracellular space] → ADP [cytosol] + Fe2+ [cytosol] + H+ [cytosol] + Phosphate [cytosol] | several | - | feoB or hflX or (WP_084441326.1 and WP_084441357.1) | -
Iron (III) transport via ABC system | ATP [cytosol] + H2O [cytosol] + Fe3+ [extracellular space] → ADP [cytosol] + Fe3+ [cytosol] + H+ [cytosol] + Phosphate [cytosol] | several | 3.6.3.30 | WP_084441326.1 and WP_084441357.1 | -
Folate transport via proton simport | H+ [extracellular space] + Folate [extracellular space] ⇌ H+ [cytosol] + Folate [cytosol] | several | - | - | -
D-fructose transport via PEP:Pyr PTS | Phosphoenolpyruvate [cytosol] + D-Fructose [extracellular space] → D-Fructose 1-phosphate [cytosol] + Pyruvate [cytosol] | several | - | CKV89_RS07590 or (ptsP and CKV89_RS07585) or (CKV89_RS09020 and ptsP and CKV89_RS07580) | -
Fumarate reversible transport via symport | Fumarate [extracellular space] + H+ [extracellular space] ⇌ Fumarate [cytosol] + H+ [cytosol] | several | - | CKV89_RS08935 | -
D galactose transport in via proton symport | D-Galactose [extracellular space] + H+ [extracellular space] → D-Galactose [cytosol] + H+ [cytosol] | several | - | CKV89_RS06920 | -
Galactitol transport via PEP:Pyr PTS | Phosphoenolpyruvate [cytosol] + Galactitol [extracellular space] → Galactitol 1-phosphate [cytosol] + Pyruvate [cytosol] | several | - | - | -
D-glucosamine transport via PEP:Pyr PTS | Phosphoenolpyruvate [cytosol] + D-Glucosamine [extracellular space] → D-Glucosamine 6-phosphate [cytosol] + Pyruvate [cytosol] | several | - | CKV89_RS01465 and ptsP and CKV89_RS07580 | -
D-glucose transport via ABC system | ATP [cytosol] + H2O [cytosol] + D-Glucose [extracellular space] → ADP [cytosol] + D-Glucose [cytosol] + H+ [cytosol] + Phosphate [cytosol] | several | 3.6.3.17 | CKV89_RS09775 and CKV89_RS09780 and CKV89_RS09785 | -
D gluconate transport via proton symport | H+ [extracellular space] + D Gluconate [extracellular space] → H+ [cytosol] + D Gluconate [cytosol] | several | - | CKV89_RS03435 | -
D-gluconate transport via proton symport, reversible | D-Gluconate [extracellular space] + H+ [extracellular space] ⇌ D-Gluconate [cytosol] + H+ [cytosol] | several | - | CKV89_RS03435 | -
D-glucose transport via PEP:Pyr PTS | Phosphoenolpyruvate [cytosol] + D-Glucose [extracellular space] → D-Glucose 6-phosphate [cytosol] + Pyruvate [cytosol] | several | - | CKV89_RS01465 and ptsP and CKV89_RS07580 | -
L-glutamine transport via ABC system | ATP [cytosol] + H2O [cytosol] + L-Glutamine [extracellular space] → ADP [cytosol] + L-Glutamine [cytosol] + H+ [cytosol] + Phosphate [cytosol] | several | 3.6.3.21 | - | -
L glutamate transport via proton symport  reversible | L-Glutamate [extracellular space] + H+ [extracellular space] ⇌ L-Glutamate [cytosol] + H+ [cytosol] | several | - | CKV89_RS10135 | -
Glycerol 3 phosphate transport in via proton symport | Glycerol 3-phosphate [extracellular space] + H+ [extracellular space] → Glycerol 3-phosphate [cytosol] + H+ [cytosol] | several | - | CKV89_RS00645 | -
Glycine betaine transport via ABC system | ATP [cytosol] + H2O [cytosol] + Glycine betaine [extracellular space] → ADP [cytosol] + Glycine betaine [cytosol] + H+ [cytosol] + Phosphate [cytosol] | several | - | CKV89_RS02000 and CKV89_RS01995 and CKV89_RS01985 and CKV89_RS01990 | -
Glycine betaine transport via proton symport, reversible | Glycine betaine [extracellular space] + H+ [extracellular space] ⇌ Glycine betaine [cytosol] + H+ [cytosol] | several | - | - | -
Glycerol-3-phosphate : phosphate antiporter | Phosphate [cytosol] + Glycerol 3-phosphate [extracellular space] → Glycerol 3-phosphate [cytosol] + Phosphate [extracellular space] | several | - | CKV89_RS00645 | -
Glycerol transport via uniport (facilitated diffusion) | Glycerol [extracellular space] → Glycerol [cytosol] | several | - | CKV89_RS04830 | -
Hexadecanoate transport via proton symport | H+ [periplasm] + Hexadecanoate (n-C16:0) [periplasm] → H+ [cytosol] + Hexadecanoate (n-C16:0) [cytosol] | several | - | - | -
L histidine reversible transport via proton symport | H+ [extracellular space] + L-Histidine [extracellular space] ⇌ H+ [cytosol] + L-Histidine [cytosol] | several | - | - | -
Indoleacetaldehyde transport  extracellular | Indole 3 acetaldehyde [cytosol] ⇌ Indole 3 acetaldehyde [extracellular space] | several | - | - | -
L isoleucine reversible transport via proton symport | H+ [extracellular space] + L-Isoleucine [extracellular space] ⇌ H+ [cytosol] + L-Isoleucine [cytosol] | several | - | brnQ | -
Potassium ABC transporter | ATP [cytosol] + H2O [cytosol] + Potassium [extracellular space] → ADP [cytosol] + H+ [cytosol] + Potassium [cytosol] + Phosphate [cytosol] | several | 3.6.3.12 | kdpC and kdpA and kdpB | -
L leucine reversible transport via proton symport | H+ [extracellular space] + L-Leucine [extracellular space] ⇌ H+ [cytosol] + L-Leucine [cytosol] | several | - | brnQ | -
L-leucine transport in via sodium symport | L-Leucine [periplasm] + Sodium [periplasm] ⇌ L-Leucine [cytosol] + Sodium [cytosol] | several | - | - | -
L malate reversible transport via proton symport | H+ [extracellular space] + L-Malate [extracellular space] ⇌ H+ [cytosol] + L-Malate [cytosol] | several | - | CKV89_RS08935 | -
Malate transport via diffusion (periplasm to cytosol) | H+ [periplasm] + L-Malate [periplasm] ⇌ H+ [cytosol] + L-Malate [cytosol] | several | - | - | -
Maltose transport via ABC system | ATP [cytosol] + H2O [cytosol] + Maltose [extracellular space] → ADP [cytosol] + H+ [cytosol] + Maltose [cytosol] + Phosphate [cytosol] | several | 3.6.3.19 | CKV89_RS09775 and CKV89_RS09780 and CKV89_RS09785 | -
MALTHPabc | ATP [cytosol] + H2O [cytosol] + Maltoheptaose [extracellular space] → ADP [cytosol] + H+ [cytosol] + Maltoheptaose [cytosol] + Phosphate [cytosol] | several | - | CKV89_RS09775 and CKV89_RS09780 and CKV89_RS09785 | -
MAN1P transport inout via proton symport | H+ [extracellular space] + D-Mannose 1-phosphate [extracellular space] ⇌ H+ [cytosol] + D-Mannose 1-phosphate [cytosol] | several | - | - | -
L-methionine transport via ABC system | ATP [cytosol] + H2O [cytosol] + L-Methionine [extracellular space] → ADP [cytosol] + H+ [cytosol] + L-Methionine [cytosol] + Phosphate [cytosol] | several | - | CKV89_RS01110 and CKV89_RS01080 and WP_084441098.1 | -
Magnesium transport in/out via permease (no H+) | Magnesium [extracellular space] → Magnesium [cytosol] | several | - | WP_028327389.1 or WP_084440929.1 | -
Sodium proton antiporter (H:NA is 2) | Sodium [cytosol] + 2 H+ [extracellular space] → 2 H+ [cytosol] + Sodium [extracellular space] | several | - | WP_084441153.1 | -
O-antigen unit (O5) translocase | H+ [periplasm] + Undecaprenyl diphosphate galactose-rhamnose-mannose-abequose-acetyl [cytosol] → H+ [cytosol] + Undecaprenyl diphosphate galactose-rhamnose-mannose-abequose-acetyl [periplasm] | several | - | - | -
O-antigen unit (O5) translocase | Undecaprenyl diphosphate galactose-rhamnose-mannose-abequose-acetyl [periplasm] → Undecaprenyl diphosphate galactose-rhamnose-mannose-abequose-acetyl [extracellular space] | several | - | - | -
Octadecenoate transport via proton symport | H+ [periplasm] + Octadecenoate (n-C18:1) [periplasm] → H+ [cytosol] + Octadecenoate (n-C18:1) [cytosol] | several | - | - | -
Phosphate transport via ABC system | ATP [cytosol] + H2O [cytosol] + Phosphate [extracellular space] → ADP [cytosol] + H+ [cytosol] + 2 Phosphate [cytosol] | several | 3.6.3.27 | pstB | -
L-proline transport via ABC system | ATP [cytosol] + H2O [cytosol] + L-Proline [extracellular space] → ADP [cytosol] + H+ [cytosol] + Phosphate [cytosol] + L-Proline [cytosol] | several | - | CKV89_RS02000 and CKV89_RS01995 and CKV89_RS01985 and CKV89_RS01990 | -
D-ribose transport via ABC system | ATP [cytosol] + H2O [cytosol] + D-Ribose [extracellular space] → ADP [cytosol] + H+ [cytosol] + Phosphate [cytosol] + D-Ribose [cytosol] | several | 3.6.3.17 | CKV89_RS09775 and CKV89_RS09780 and CKV89_RS09785 | -
L serine reversible transport via proton symport | H+ [extracellular space] + L-Serine [extracellular space] ⇌ H+ [cytosol] + L-Serine [cytosol] | several | - | WP_034400798.1 | -
Spermidine transport via ABC system | ATP [cytosol] + H2O [cytosol] + Spermidine [extracellular space] → ADP [cytosol] + H+ [cytosol] + Phosphate [cytosol] + Spermidine [cytosol] | several | 3.6.3.31 | - | -
L threonine reversible transport via proton symport | H+ [extracellular space] + L-Threonine [extracellular space] ⇌ H+ [cytosol] + L-Threonine [cytosol] | several | - | WP_051277733.1 | -
Trehalose  transport via ABC system | ATP [cytosol] + H2O [cytosol] + Trehalose [extracellular space] → ADP [cytosol] + H+ [cytosol] + Phosphate [cytosol] + Trehalose [cytosol] | several | - | CKV89_RS09775 and CKV89_RS09780 and CKV89_RS09785 | -
Tetradecanoate transport via proton symport | H+ [periplasm] + Tetradecanoate (n-C14:0) [periplasm] → H+ [cytosol] + Tetradecanoate (n-C14:0) [cytosol] | several | - | - | -
Uracil transport in via proton symport | H+ [extracellular space] + Uracil [extracellular space] → H+ [cytosol] + Uracil [cytosol] | several | - | CKV89_RS07315 | -
L valine reversible transport via proton symport | H+ [extracellular space] + L-Valine [extracellular space] ⇌ H+ [cytosol] + L-Valine [cytosol] | several | - | brnQ | -
Zinc transport out via antiport | Zinc [cytosol] + H+ [extracellular space] + Potassium [extracellular space] → H+ [cytosol] + Potassium [cytosol] + Zinc [extracellular space] | several | - | WP_084441203.1 | -
Cobalt transport via ABC system | ATP [cytosol] + H2O [cytosol] + Co2+ [extracellular space] → ADP [cytosol] + Co2+ [cytosol] + H+ [cytosol] + Phosphate [cytosol] | several | - | CKV89_RS05465 and cbiQ and CKV89_RS05455 | -
Cobalt (Co+2) transport via diffusion (extracellular to cytoplasm) | Co2+ [cytosol] ⇌ Co2+ [extracellular space] | several | - | WP_028327389.1 | -
Copper transport via ABC system | ATP [cytosol] + H2O [cytosol] + Cu2+ [extracellular space] → ADP [cytosol] + Cu2+ [cytosol] + H+ [cytosol] + Phosphate [cytosol] | several | 3.6.3.4 | CKV89_RS00765 | -
Copper export via ATPase | ATP [cytosol] + Cu2+ [cytosol] + H2O [cytosol] → ADP [cytosol] + H+ [cytosol] + Phosphate [cytosol] + Cu2+ [extracellular space] | several | 3.6.3.4 | CKV89_RS00765 or WP_051277738.1 | -

Genes: CKV89_RS07940, WP_034401494.1, WP_084441203.1, CKV89_RS02000, CKV89_RS01995, CKV89_RS01985, CKV89_RS01990, CKV89_RS05465, cbiQ, CKV89_RS05455, WP_028327389.1, CKV89_RS00765, WP_051277738.1, CKV89_RS00030, CKV89_RS00225, feoB, hflX, WP_084441326.1, WP_084441357.1, CKV89_RS07590, ptsP, CKV89_RS07585, CKV89_RS09020, CKV89_RS07580, CKV89_RS08935, CKV89_RS06920, CKV89_RS01465, CKV89_RS09775, CKV89_RS09780, CKV89_RS09785, CKV89_RS03435, CKV89_RS10135, CKV89_RS00645, CKV89_RS04830, brnQ, kdpC, kdpA, kdpB, CKV89_RS01110, CKV89_RS01080, WP_084441098.1, WP_084440929.1, WP_084441153.1, pstB, WP_034400798.1, WP_051277733.1, CKV89_RS07315